beta-Alanine metabolism - Bilophila wadsworthia
KEGG pathway bws00410
Organism: Bilophila wadsworthia (Prokaryotes > Bacteria > Thermodesulfobacteriota > Bilophila)
The steps and any description are KEGG's general ones. This genome's genes are matched to them by orthology.
Only part of this genome's gene assignments is listed here.
Class: Metabolism > Metabolism of other amino acids

## Reactions
3-Oxopropanoate => Acetyl-CoA. 3-Oxopropanoate + CoA + NAD+ <=> Acetyl-CoA + CO2 + NADH + H+ (R00705, EC 1.2.1.18, 1.2.1.27). Catalysed by malonate-semialdehyde dehydrogenase (acetylating) / methylmalonate-semialdehyde dehydrogenase: WCP94_003055.
3-Oxopropanoate => Acetyl-CoA. 3-Oxopropanoate + CoA + NADP+ <=> Acetyl-CoA + CO2 + NADPH + H+ (R00706, EC 1.2.1.18). Catalysed by malonate-semialdehyde dehydrogenase (acetylating) / methylmalonate-semialdehyde dehydrogenase: WCP94_003055.
